TRNA-queuosine biosynthesis in Acinetobacter apis

Class: tRNA modification. Proteins placed by automatic annotation (unreviewed entries).

Member: preQ1 synthase (EC 1.7.1.13). Genes: queF (SAMN05444584_0957, A0A217EF95)
  7-aminomethyl-7-carbaguanine + 2 NADP(+) = 7-cyano-7-carbaguanine + 2 NADPH + 3 H(+) [RHEA:13409]
Member: tRNA-guanosine(34) preQ1 transglycosylase (EC 2.4.2.29). Genes: tgt (SAMN05444584_1858, A0A217EHQ3)
  7-aminomethyl-7-carbaguanine + guanosine(34) in tRNA = 7-aminomethyl-7-carbaguanosine(34) in tRNA + guanine [RHEA:24104]
Member: S-adenosylmethionine:tRNA ribosyltransferase-isomerase (EC 2.4.99.17). Genes: queA (SAMN05444584_1859, A0A217EHD7)
  7-aminomethyl-7-carbaguanosine(34) in tRNA + S-adenosyl-L-methionine = epoxyqueuosine(34) in tRNA + adenine + L-methionine + 2 H(+) [RHEA:32155]
Member: epoxyqueuosine reductase (EC 1.17.99.6). Genes: queH (SAMN05444584_0702, A0A217EEZ9)
  epoxyqueuosine(34) in tRNA + AH2 = queuosine(34) in tRNA + A + H2O [RHEA:32159]
